Caprolactam degradation - Comamonas antarctica
KEGG pathway aant00930
Organism: Comamonas antarctica (Prokaryotes > Bacteria > Betaproteobacteria > Comamonas)
The steps and any description are KEGG's general ones. This genome's genes are matched to them by orthology.
Class: Metabolism > Xenobiotics biodegradation and metabolism

[Reactions]
- epsilon-Caprolactone => 6-Hydroxyhexanoic acid. epsilon-Caprolactone + H2O <=> 6-Hydroxyhexanoic acid (R03751, EC 3.1.1.17). Catalysed by gluconolactonase: HUK68_05060, HUK68_18445.
- Adipyl-CoA => 5-Carboxy-2-pentenoyl-CoA. Adipyl-CoA + FAD <=> 5-Carboxy-2-pentenoyl-CoA + FADH2 (R06943, EC 1.3.99.-). Catalysed by acyl-CoA dehydrogenase: HUK68_18460.
- 5-Carboxy-2-pentenoyl-CoA => (3S)-3-Hydroxyadipyl-CoA. 5-Carboxy-2-pentenoyl-CoA + H2O <=> (3S)-3-Hydroxyadipyl-CoA (R06942, EC 4.2.1.17). Catalysed by enoyl-CoA hydratase: HUK68_02640.
